Propanoate degradation in Marinomonas alcarazii

Class: Organic acid metabolism. Proteins placed by automatic annotation (unreviewed entries).

Member: aconitate hydratase (EC 4.2.1.3); 2-methylcitrate dehydratase (EC 4.2.1.79). Genes: DFP75_10526 (A0A318UWP3)
  citrate = D-threo-isocitrate [RHEA:10336]
  (2S,3S)-2-methylcitrate = 2-methyl-cis-aconitate + H2O [RHEA:17725]
Member: methylisocitrate lyase (EC 4.1.3.30). Genes: prpB (DFP75_10524, A0A318UX08)
  (2S,3R)-3-hydroxybutane-1,2,3-tricarboxylate = pyruvate + succinate [RHEA:16809]
